Urate degradation in Palleronia caenipelagi

Class: Purine metabolism. Proteins placed by automatic annotation (unreviewed entries).

Other members. Genes: puuE (FEV53_03555, A0A547Q907)
